(R,R)-butane-2,3-diol biosynthesis in Paraburkholderia humisilvae

Class: Polyol metabolism. Proteins placed by automatic annotation (unreviewed entries).

Sub-pathway: (R,R)-butane-2,3-diol from pyruvate
Step 2 of 3: acetolactate decarboxylase (EC 4.1.1.5). Genes: aldB (LMG29542_01359, A0A6J5DCJ5)
  (2S)-2-acetolactate + H(+) = (R)-acetoin + CO2 [RHEA:21580]
